Organism: Pyrus ussuriensis x Pyrus communis. Proteins placed by automatic annotation (unreviewed entries).

Sub-pathway: chorismate from D-erythrose 4-phosphate and phosphoenolpyruvate
Step 1 of 7: 3-deoxy-7-phosphoheptulonate synthase (EC 2.5.1.54). Genes: D8674_000375 (A0A5N5F3A0), D8674_012921 (A0A5N5GTP8), D8674_013349 (A0A5N5GWH2), D8674_025485 (A0A5N5H9P8), D8674_024972 (A0A5N5HBG9), D8674_017572 (A0A5N5HIG3), D8674_033723 (A0A5N5HMS3), D8674_028609 (A0A5N5I1S9), D8674_025953 (A0A5N5I6P9)
  D-erythrose 4-phosphate + phosphoenolpyruvate + H2O = 7-phospho-2-dehydro-3-deoxy-D-arabino-heptonate + phosphate [RHEA:14717]
Step 5 of 7: shikimate kinase (EC 2.7.1.71). Genes: D8674_000229 (A0A5N5F2J4), D8674_013223 (A0A5N5H2N6)
  shikimate + ATP = 3-phosphoshikimate + ADP + H(+) [RHEA:13121]
Step 6 of 7: 3-phosphoshikimate 1-carboxyvinyltransferase (EC 2.5.1.19). Genes: D8674_030922 (A0A5N5F2I1), D8674_020028 (A0A5N5G9D4)
  3-phosphoshikimate + phosphoenolpyruvate = 5-O-(1-carboxyvinyl)-3-phosphoshikimate + phosphate [RHEA:21256]
Step 7 of 7: chorismate synthase (EC 4.2.3.5). Genes: D8674_031470 (A0A5N5F499), D8674_000995 (A0A5N5F508), D8674_000993 (A0A5N5F5M6)
  5-O-(1-carboxyvinyl)-3-phosphoshikimate = chorismate + phosphate [RHEA:21020]

Not placed at a step:
Other members. Genes: D8674_000193 (A0A5N5F3C3), D8674_000191 (A0A5N5F597), D8674_013203 (A0A5N5H2L7), D8674_007302 (A0A5N5HSS7), D8674_007612 (A0A5N5HTM5)

Pathway: chorismate biosynthesis (metabolic intermediate biosynthesis) in Pyrus ussuriensis x Pyrus communis.
